Ectoine biosynthesis in Halospina denitrificans

Class: Amine and polyamine biosynthesis. Proteins placed by automatic annotation (unreviewed entries).

Sub-pathway: L-ectoine from L-aspartate 4-semialdehyde
Step 2 of 3: diaminobutyrate acetyltransferase (EC 2.3.1.178). Genes: ectA (DES49_0260, A0A4R7K028)
  L-2,4-diaminobutanoate + acetyl-CoA = (2S)-4-acetamido-2-aminobutanoate + CoA + H(+) [RHEA:16901]
Step 3 of 3: ectoine synthase (EC 4.2.1.108). Genes: ectC (DES49_2761, A0A4R7JIQ2), DES49_1575 (A0A4R7JT47)
  (2S)-4-acetamido-2-aminobutanoate = L-ectoine + H2O [RHEA:17281]
